# RNA biosynthesis > transcriptional regulation > transcription factor (NAC)

Organism: Anthoceros agrestis
Source: MapMan bin assignment (PLAZA 5.0)

Genes assigned to this bin (6):
AagrBONN_evm.TU.Sc2ySwM_228.2153, AagrBONN_evm.TU.Sc2ySwM_228.4711, AagrBONN_evm.TU.Sc2ySwM_228.4787, AagrBONN_evm.TU.Sc2ySwM_228.4989, AagrBONN_evm.TU.Sc2ySwM_228.4993, AagrBONN_evm.TU.Sc2ySwM_368.2509

Identifier: 15.5.17
Parent bin: RNA biosynthesis > transcriptional regulation
